Cutin, suberine and wax biosynthesis - Salvia splendens (scarlet sage)
KEGG pathway sspl00073
Organism: Salvia splendens (scarlet sage) (Eukaryotes > Plants > Eudicots > Mint family)
Derived from the reference map by orthology, which does not show that the pathway is active here.
Class: Metabolism > Lipid metabolism

[Reactions]
- Long-chain aldehyde => Alkane. Long-chain aldehyde <=> Alkane + CO (R09466, EC 4.1.99.5). Catalysed by aldehyde decarbonylase: 121752170, 121773259, 121774062, 121775596, 121775769, 121777449, 121792609, 121802233, 121804405, 121807145.
- Long-chain acyl-CoA + Primary alcohol => Wax ester. Long-chain acyl-CoA + Long-chain alcohol <=> CoA + Wax ester (R13459, EC 2.3.1.75). Catalysed by long-chain-alcohol O-fatty-acyltransferase: 121807211.
- Hexadecanoic acid => 16-Hydroxypalmitate. Hexadecanoic acid + [Reduced NADPH---hemoprotein reductase] + Oxygen <=> 16-Hydroxypalmitate + [Oxidized NADPH---hemoprotein reductase] + H2O (R09451, EC 1.14.14.80, 1.14.-.-). Catalysed by fatty acid omega-hydroxylase: 121750409, 121792473; long-chain fatty acid omega-monooxygenase: 121794838, 121798080.
- Feruloyl-CoA + 16-Hydroxypalmitate => 16-Feruloyloxypalmitate. Feruloyl-CoA + 16-Hydroxypalmitate <=> CoA + 16-Feruloyloxypalmitate (R09106, EC 2.3.1.188). Catalysed by omega-hydroxypalmitate O-feruloyl transferase: 121746765, 121751021, 121785710.
- 16-Hydroxypalmitate <=> 16-Oxopalmitate (R09448, EC 1.1.-.-). Catalysed by fatty acid omega-hydroxy dehydrogenase: 121768907, 121771331, 121794210, 121797779.
- 16-Hydroxypalmitate => 10,16-Dihydroxyhexadecanoic acid. 16-Hydroxypalmitate + NADPH + Oxygen + H+ <=> 10,16-Dihydroxyhexadecanoic acid + NADP+ + H2O (R09460, EC 1.14.-.-). Catalysed by cytochrome P450 family 77 subfamily A: 121762772, 121764683, 121778677, 121781064, 121783638, 121785845.
- (9Z)-Octadecenoic acid => 18-Hydroxyoleate. (9Z)-Octadecenoic acid + [Reduced NADPH---hemoprotein reductase] + Oxygen <=> 18-Hydroxyoleate + [Oxidized NADPH---hemoprotein reductase] + H2O (R09452, EC 1.14.14.80). Catalysed by long-chain fatty acid omega-monooxygenase: 121760308, 121763840; long-chain fatty acid omega-monooxygenase: 121794838, 121798080.
- 18-Hydroxyoleate <=> 18-Oxooleate (R09455, EC 1.1.-.-). Catalysed by fatty acid omega-hydroxy dehydrogenase: 121768907, 121771331, 121794210, 121797779.
- 18-Hydroxyoleate => 9,10-Epoxy-18-hydroxystearate. 18-Hydroxyoleate + Lipid hydroperoxide <=> 9,10-Epoxy-18-hydroxystearate + Alcohol (R09463, EC 1.11.2.3). Catalysed by peroxygenase: 121766324, 121771604, 121774109, 121774530, 121775720, 121806207.
- Docosanoic acid => 22-Hydroxydocosanoate. Docosanoic acid + NADPH + Oxygen + H+ <=> 22-Hydroxydocosanoate + NADP+ + H2O (R09454, EC 1.14.-.-). Catalysed by fatty acid omega-hydroxylase: 121767414, 121770839.
- 22-Hydroxydocosanoate <=> 22-Oxodocosanoate (R09456, EC 1.1.-.-). Catalysed by fatty acid omega-hydroxy dehydrogenase: 121768907, 121771331, 121794210, 121797779.
- (9Z)-Octadecenoic acid => 9,10-Epoxystearate. (9Z)-Octadecenoic acid + Lipid hydroperoxide <=> 9,10-Epoxystearate + Alcohol (R09462, EC 1.11.2.3). Catalysed by peroxygenase: 121766324, 121771604, 121774109, 121774530, 121775720, 121806207.
- 9,10-Epoxystearate => 9,10-Epoxy-18-hydroxystearate. 9,10-Epoxystearate + NADPH + Oxygen + H+ <=> 9,10-Epoxy-18-hydroxystearate + NADP+ + H2O (R09453, EC 1.14.-.-). Catalysed by fatty acid omega-hydroxylase: 121778189, 121782140, 121782141, 121782142, 121801916.
- Long-chain acyl-CoA <=> Wax ester (R09474, EC 2.3.1.20). Catalysed by diacylglycerol/phytol O-acyltransferase: 121753246, 121765322, 121790536, 121796305, 121800116.
- Long-chain acyl-CoA => Long-chain alcohol. Long-chain acyl-CoA + 2 NADPH + 2 H+ <=> Long-chain alcohol + 2 NADP+ + CoA (R10104, EC 1.2.1.84). Catalysed by alcohol-forming fatty acyl-CoA reductase: 121741231, 121742905, 121743140, 121745042, 121745646, 121748801, 121751678, 121754682, 121755162, 121767805, 121767998, 121778777, 121780562, 121802690, 121802703, 121803257, 121803283, 121807441, 121810240, 121811208.

[Compounds on the reference map, across all species]
Hexadecanoic acid; Long-chain alcohol; Feruloyl-CoA; Long-chain aldehyde; (9Z)-Octadecenoic acid; Alkane; Ketone; Secondary alcohol; Wax ester; Long-chain acyl-CoA; Docosanoic acid; 10,16-Dihydroxyhexadecanoic acid; 16-Feruloyloxypalmitate; 16-Hydroxypalmitate; 9,10-Epoxystearate; 16-Oxopalmitate; Hexadecanedioate; 18-Hydroxyoleate; 18-Oxooleate; Octadec-9-ene-1,18-dioic-acid; 9,10-Epoxy-18-hydroxystearate; 9,10,18-Trihydroxystearate; 9,10-Dihydroxystearate; 22-Hydroxydocosanoate; 22-Oxodocosanoate; Docosanedioate; Diketone

[Related pathways]
- Fatty acid elongation; Phenylpropanoid biosynthesis; Biosynthesis of unsaturated fatty acids
